MapMan bin: Polyamine metabolism > putrescine biosynthesis
Species: Oryza sativa ssp. japonica
Database: MapMan bin assignment (PLAZA 5.0)
Identifier: 8.1
Parent bin: Polyamine metabolism
Child terms with annotated genes: Polyamine metabolism > putrescine biosynthesis > plastidial/nuclear pathway (4); Polyamine metabolism > putrescine biosynthesis > cytosolic pathway (2)

Polyamine metabolism > putrescine biosynthesis > plastidial/nuclear pathway (4):
- LOC4329560 (N-carbamoylputrescine amidase-like)
- LOC4334917 (arginine decarboxylase 2-like)
- LOC9272649 (agmatine deiminase)
- LOC4340008 (arginine decarboxylase 1-like)

Polyamine metabolism > putrescine biosynthesis > cytosolic pathway (2):
- ODCb
- LOC4347746 (ornithine decarboxylase 1B, chloroplastic)
